A KEGG organism pathway
Organism: Solanum pennellii (Eukaryotes > Plants > Eudicots > Nightshade family)
The steps and any description are KEGG's general ones. This genome's genes are matched to them by orthology.

Reaction sequence 1 (genes listed for only part of it):
Step 1: L-Methionine => S-Adenosyl-L-methionine. Orthophosphate + Diphosphate + S-Adenosyl-L-methionine <=> ATP + L-Methionine + H2O (R00177, EC 2.5.1.6). Catalysed by S-adenosylmethionine synthetase: 107002303, 107002483, 107006612, 107031008.
Step 2: S-Adenosyl-L-methionine => S-Adenosylmethioninamine. S-Adenosyl-L-methionine + H+ <=> S-Adenosylmethioninamine + CO2 (R00178, EC 4.1.1.50). Catalysed by S-adenosylmethionine decarboxylase: 107004819, 107011366, 107019800, 107022776, 107028517.
Step 3: S-Adenosylmethioninamine => 5'-Methylthioadenosine. S-Adenosylmethioninamine + Putrescine <=> 5'-Methylthioadenosine + Spermidine (R01920, EC 2.5.1.16). Catalysed by spermidine synthase: 107015092, 107018265, 107020620, 107022355.
Step 4: 5'-Methylthioadenosine => 5-Methylthio-D-ribose. 5'-Methylthioadenosine + H2O <=> Adenine + 5-Methylthio-D-ribose (R01401, EC 3.2.2.16). Catalysed by 5'-methylthioadenosine nucleosidase: 107008065.
Step 5: 5-Methylthio-D-ribose => S-Methyl-5-thio-D-ribose 1-phosphate. ATP + 5-Methylthio-D-ribose <=> ADP + S-Methyl-5-thio-D-ribose 1-phosphate (R04143, EC 2.7.1.100). Catalysed by 5-methylthioribose kinase: 107007918.
Step 6: S-Methyl-5-thio-D-ribose 1-phosphate <=> S-Methyl-5-thio-D-ribulose 1-phosphate (R04420, EC 5.3.1.23). Catalysed by methylthioribose-1-phosphate isomerase: 107028716.
Step 7: S-Methyl-5-thio-D-ribulose 1-phosphate => 2,3-Diketo-5-methylthiopentyl-1-phosphate. S-Methyl-5-thio-D-ribulose 1-phosphate <=> 2,3-Diketo-5-methylthiopentyl-1-phosphate + H2O (R07392, EC 4.2.1.109). Catalysed by methylthioribulose 1-phosphate dehydratase / enolase-phosphatase E1: 107002717, 107026476.
Step 8: 2,3-Diketo-5-methylthiopentyl-1-phosphate => 2-Hydroxy-3-keto-5-methylthiopentenyl-1-phosphate. Reaction R07393. No gene is listed for this step.
Step 9: 2-Hydroxy-3-keto-5-methylthiopentenyl-1-phosphate => 1,2-Dihydroxy-5-(methylthio)pent-1-en-3-one. Reaction R07394. No gene is listed for this step.
  Alternative to steps 8-9: 2,3-Diketo-5-methylthiopentyl-1-phosphate => 1,2-Dihydroxy-5-(methylthio)pent-1-en-3-one. 2,3-Diketo-5-methylthiopentyl-1-phosphate + H2O <=> 1,2-Dihydroxy-5-(methylthio)pent-1-en-3-one + Orthophosphate (R07395, EC 3.1.3.77). Catalysed by methylthioribulose 1-phosphate dehydratase / enolase-phosphatase E1: 107002717, 107026476.
Step 10: 1,2-Dihydroxy-5-(methylthio)pent-1-en-3-one => 4-Methylthio-2-oxobutanoic acid. 1,2-Dihydroxy-5-(methylthio)pent-1-en-3-one + Oxygen <=> 4-Methylthio-2-oxobutanoic acid + Formate (R07364, EC 1.13.11.54). Catalysed by 1,2-dihydroxy-3-keto-5-methylthiopentene dioxygenase: 107031252, 107031798.
Step 11: 4-Methylthio-2-oxobutanoic acid => L-Methionine. 4-Methylthio-2-oxobutanoic acid + L-Glutamate <=> L-Methionine + 2-Oxoglutarate (R07396, EC 2.6.1.5). Catalysed by tyrosine aminotransferase: 107005550, 107006026, 107026348, 107026415, 107031866, 107032620. Alternatively: L-Glutamine + 4-Methylthio-2-oxobutanoic acid <=> 2-Oxoglutaramate + L-Methionine (R12507, EC 2.6.1.117). Catalysed by L-glutamine---4-(methylsulfanyl)-2-oxobutanoate aminotransferase: 107004877.

Reaction sequence 2 (genes listed for only part of it):
Step 1: L-Aspartate => 4-Phospho-L-aspartate. ATP + L-Aspartate <=> ADP + 4-Phospho-L-aspartate (R00480, EC 2.7.2.4). Catalysed by aspartate kinase: 107003598; bifunctional aspartokinase / homoserine dehydrogenase 1: 107004589, 107023089.
Step 2: 4-Phospho-L-aspartate => L-Aspartate 4-semialdehyde. L-Aspartate 4-semialdehyde + Orthophosphate + NADP+ <=> 4-Phospho-L-aspartate + NADPH + H+ (R02291, EC 1.2.1.11). Catalysed by aspartate-semialdehyde dehydrogenase: 107003617.
Step 3: L-Aspartate 4-semialdehyde <=> L-Homoserine. L-Homoserine + NAD+ <=> L-Aspartate 4-semialdehyde + NADH + H+ (R01773, EC 1.1.1.3). Catalysed by bifunctional aspartokinase / homoserine dehydrogenase 1: 107004589, 107023089. Alternatively: L-Homoserine + NADP+ <=> L-Aspartate 4-semialdehyde + NADPH + H+ (R01775, EC 1.1.1.3). Catalysed by bifunctional aspartokinase / homoserine dehydrogenase 1: 107004589, 107023089.
Step 4: L-Homoserine <=> O-Succinyl-L-homoserine. Reaction R01777. No gene is listed for this step.
Step 5: O-Succinyl-L-homoserine => L-Cystathionine. O-Succinyl-L-homoserine + L-Cysteine <=> L-Cystathionine + Succinate (R03260, EC 2.5.1.48). Catalysed by cystathionine gamma-synthase: 107011046.
Step 6: From the product of step 3: L-Homoserine => O-Phospho-L-homoserine. ATP + L-Homoserine <=> ADP + O-Phospho-L-homoserine (R01771, EC 2.7.1.39). Catalysed by homoserine kinase: 107008113, 107018408.
Step 7: O-Phospho-L-homoserine => L-Cystathionine. O-Phospho-L-homoserine + L-Cysteine <=> L-Cystathionine + Orthophosphate (R13363, EC 2.5.1.160). Catalysed by plant cystathionine gamma-synthase: 107011046.
Step 8: L-Cystathionine => L-Homocysteine. L-Cystathionine + H2O <=> L-Homocysteine + Ammonia + Pyruvate (R01286, EC 4.4.1.13). Catalysed by cysteine-S-conjugate beta-lyase: 107002733.
Step 9: L-Homocysteine => L-Methionine. 5-Methyltetrahydropteroyltri-L-glutamate + L-Homocysteine <=> Tetrahydropteroyltri-L-glutamate + L-Methionine (R04405, EC 2.1.1.14). Catalysed by 5-methyltetrahydropteroyltriglutamate--homocysteine methyltransferase: 107002117, 107007971.

Reaction sequence 3:
Step 1: L-Methionine => S-Adenosyl-L-methionine. Reaction R00177 (107002303, 107002483, 107006612, 107031008), as in step 1 of reaction sequence 1.
Step 2: S-Adenosyl-L-methionine => 1-Aminocyclopropane-1-carboxylate. S-Adenosyl-L-methionine <=> 1-Aminocyclopropane-1-carboxylate + 5'-Methylthioadenosine (R00179, EC 4.4.1.14). Catalysed by 1-aminocyclopropane-1-carboxylate synthase: 107007246, 107010547, 107010712, 107010736, 107014033, 107017393, 107018465, 107025598; 1-aminocyclopropane-1-carboxylate synthase 1/2/6: 107006832, 107007601, 107027121, 107027241, 107027321.
Step 3: 1-Aminocyclopropane-1-carboxylate => Ethylene. 1-Aminocyclopropane-1-carboxylate + Ascorbate + Oxygen <=> Ethylene + Cyanide ion + Dehydroascorbate + CO2 + 2 H2O (R07214, EC 1.14.17.4). Catalysed by aminocyclopropanecarboxylate oxidase: 107005451, 107010265, 107011760, 107023167, 107024027, 107024035, 107024353, 107024662.

Reaction sequence 4:
Step 1: L-Serine <=> O-Acetyl-L-serine. L-Serine + Acetyl-CoA <=> O-Acetyl-L-serine + CoA (R00586, EC 2.3.1.30). Catalysed by serine O-acetyltransferase: 107007306, 107011874, 107026506, 107032141.
Step 2: O-Acetyl-L-serine + Hydrogen sulfide => L-Cysteine. O-Acetyl-L-serine + Hydrogen sulfide <=> L-Cysteine + Acetate (R00897, EC 2.5.1.47). Catalysed by cysteine synthase: 107008428, 107024362, 107027739, 107028344, 107028355, 107028536, 107031307; L-3-cyanoalanine synthase/ cysteine synthase: 107008051, 107032363.

Reaction sequence 5 (genes listed for only part of it):
Step 1: L-Methionine => S-Adenosyl-L-methionine. Reaction R00177 (107002303, 107002483, 107006612, 107031008), as in step 1 of reaction sequence 1.
Step 2: S-Adenosyl-L-methionine => S-Adenosyl-L-homocysteine. S-Adenosyl-L-methionine + DNA cytosine <=> S-Adenosyl-L-homocysteine + 5-Methylcytosine in DNA (R04858, EC 2.1.1.37). Catalysed by DNA (cytosine-5)-methyltransferase 1: 107004548, 107007094, 107008257, 107028898; DNA (cytosine-5)-methyltransferase 3: 107007748.
Step 3: S-Adenosyl-L-homocysteine => L-Homocysteine. S-Adenosyl-L-homocysteine + H2O <=> Adenosine + L-Homocysteine (R00192, EC 3.13.2.1). Catalysed by adenosylhomocysteinase: 107007528, 107031011, 107031165.
Step 4: L-Serine + L-Homocysteine => L-Cystathionine. Reaction R01290. No gene is listed for this step.

Further reactions:
  L-Methionine => Methanethiol. L-Methionine + H2O <=> Methanethiol + Ammonia + 2-Oxobutanoate (R00654, EC 4.4.1.11). Catalysed by methionine-gamma-lyase: 107028083, 107028327.
  L-Methionine => 4-Methylthio-2-oxobutanoic acid. L-Methionine + Indolepyruvate <=> 4-Methylthio-2-oxobutanoic acid + L-Tryptophan (R12055, EC 2.6.1.-). Catalysed by aromatic aminotransferase: 107014941.
  S-Adenosyl-L-methionine => Nicotianamine + 5'-Methylthioadenosine. 3 S-Adenosyl-L-methionine <=> 3 5'-Methylthioadenosine + Nicotianamine (R00075, EC 2.5.1.43). Catalysed by nicotianamine synthase: 107011178.
  1,2-Dihydroxy-5-(methylthio)pent-1-en-3-one => 3-(Methylthio)propanoate. 1,2-Dihydroxy-5-(methylthio)pent-1-en-3-one + Oxygen <=> 3-(Methylthio)propanoate + Formate + CO (R07363, EC 1.13.11.53). Catalysed by 1,2-dihydroxy-3-keto-5-methylthiopentene dioxygenase: 107031252, 107031798.
  L-Homocysteine => L-Methionine. S-Methyl-L-methionine + L-Homocysteine <=> 2 L-Methionine (R11063, EC 2.1.1.10). Catalysed by homocysteine S-methyltransferase: 107029752, 107031665.
  O-Acetyl-L-homoserine => L-Homocysteine. O-Acetyl-L-homoserine + Thiosulfate + Thioredoxin + H+ <=> L-Homocysteine + Sulfite + Thioredoxin disulfide + Acetate (R02026). Catalysed by cystathionine gamma-synthase: 107011046.
  O-Acetyl-L-homoserine => L-Cystathionine. O-Acetyl-L-homoserine + L-Cysteine <=> L-Cystathionine + Acetate (R03217, EC 2.5.1.48). Catalysed by cystathionine gamma-synthase: 107011046.
  O-Succinyl-L-homoserine => 2-Oxobutanoate. O-Succinyl-L-homoserine + H2O <=> 2-Oxobutanoate + Succinate + Ammonia (R00999, EC 2.5.1.48). Catalysed by cystathionine gamma-synthase: 107011046.
  2-Oxobutanoate <=> (S)-2-Aminobutanoate. (S)-2-Aminobutanoate + 2-Oxoglutarate <=> 2-Oxobutanoate + L-Glutamate (R10991, EC 2.6.1.42). Catalysed by branched-chain amino acid aminotransferase: 107005297, 107011649, 107012900, 107015985, 107017181, 107024433.
  (S)-2-Aminobutanoate => gamma-L-Glutamyl-L-2-aminobutyrate. ATP + L-Glutamate + (S)-2-Aminobutanoate <=> ADP + Orthophosphate + gamma-L-Glutamyl-L-2-aminobutyrate (R10993, EC 6.3.2.2). Catalysed by glutamate---cysteine ligase: 107028588.
  gamma-L-Glutamyl-L-2-aminobutyrate => Ophthalmate. ATP + gamma-L-Glutamyl-L-2-aminobutyrate + Glycine <=> ADP + Orthophosphate + Ophthalmate (R10994, EC 6.3.2.3). Catalysed by glutathione synthase: 107008034.
  2-Oxobutanoate <=> (S)-2-Aminobutanoate. L-Alanine + 2-Oxobutanoate <=> Pyruvate + (S)-2-Aminobutanoate (R10992, EC 2.6.1.44). Catalysed by alanine-glyoxylate transaminase / (R)-3-amino-2-methylpropionate-pyruvate transaminase: 107017796, 107032369.
  O-Succinyl-L-homoserine => L-Homocysteine. O-Succinyl-L-homoserine + Hydrogen sulfide <=> L-Homocysteine + Succinate (R01288, EC 2.5.1.48). Catalysed by cystathionine gamma-synthase: 107011046.
  L-Cysteine <=> Pyruvate. L-Cysteine + H2O <=> Hydrogen sulfide + Pyruvate + Ammonia (R00782, EC 4.4.1.13, 4.4.1.28). Catalysed by cysteine-S-conjugate beta-lyase: 107002733; L-cysteine desulfhydrase: 107008434, 107018829.
  3-Sulfino-L-alanine => 3-Sulfinylpyruvate. 3-Sulfino-L-alanine + 2-Oxoglutarate <=> 3-Sulfinylpyruvate + L-Glutamate (R02619, EC 2.6.1.1). Catalysed by aspartate aminotransferase, chloroplastic: 107028571; aspartate aminotransferase, cytoplasmic: 107026600, 107028388; aspartate aminotransferase, mitochondrial: 107001911, 107026389.
  Mercaptopyruvate => 3-Mercaptolactate. 3-Mercaptolactate + NAD+ <=> Mercaptopyruvate + NADH + H+ (R03104, EC 1.1.1.27). Catalysed by L-lactate dehydrogenase: 107027161, 107027989.
  Mercaptopyruvate => Pyruvate. Mercaptopyruvate + Thioredoxin <=> Hydrogen sulfide + Pyruvate + Thioredoxin disulfide (R03105, EC 2.8.1.2). Catalysed by thiosulfate/3-mercaptopyruvate sulfurtransferase: 107011757, 107026197.
  L-Cysteine <=> Mercaptopyruvate. L-Cysteine + 2-Oxoglutarate <=> Mercaptopyruvate + Glutamate (R00896, EC 2.6.1.1). Catalysed by aspartate aminotransferase, chloroplastic: 107028571; aspartate aminotransferase, cytoplasmic: 107026600, 107028388; aspartate aminotransferase, mitochondrial: 107001911, 107026389.
  L-Cysteate <=> 3-Sulfopyruvate. L-Cysteate + 2-Oxoglutarate <=> 3-Sulfopyruvate + L-Glutamate (R02433, EC 2.6.1.1). Catalysed by aspartate aminotransferase, chloroplastic: 107028571; aspartate aminotransferase, cytoplasmic: 107026600, 107028388; aspartate aminotransferase, mitochondrial: 107001911, 107026389.
  D-Cysteine => Pyruvate. D-Cysteine + H2O <=> Hydrogen sulfide + Ammonia + Pyruvate (R01874, EC 4.4.1.15). Catalysed by D-cysteine desulfhydrase: 107010342, 107014766.
  L-Cystine => Thiocysteine. L-Cystine + H2O <=> Pyruvate + Ammonia + Thiocysteine (R02408, EC 4.4.1.13). Catalysed by cysteine-S-conjugate beta-lyase: 107002733.
  O-Phospho-L-serine <=> 3-Phosphonooxypyruvate. O-Phospho-L-serine + 2-Oxoglutarate <=> 3-Phosphonooxypyruvate + L-Glutamate (R04173, EC 2.6.1.52). Catalysed by phosphoserine aminotransferase: 107011587.
  3-Phosphonooxypyruvate <=> 3-Phospho-D-glycerate. 3-Phospho-D-glycerate + NAD+ <=> 3-Phosphonooxypyruvate + NADH + H+ (R01513, EC 1.1.1.95). Catalysed by D-3-phosphoglycerate dehydrogenase / 2-oxoglutarate reductase: 107014487, 107014730, 107032194.
  O-Phospho-L-serine => L-Cysteine. O-Phospho-L-serine + Hydrogen sulfide <=> L-Cysteine + Orthophosphate (R07274, EC 2.5.1.47). Catalysed by cysteine synthase: 107008428, 107024362, 107027739, 107028344, 107028355, 107028536, 107031307.
  (2R)-3-Sulfolactate <=> 3-Sulfopyruvate. (2R)-3-Sulfolactate + NAD+ <=> 3-Sulfopyruvate + NADH + H+ (R07136, EC 1.1.1.37). Catalysed by malate dehydrogenase: 107015478, 107031106; malate dehydrogenase: 107001458, 107005541, 107012039, 107014182, 107025677, 107031532.

Compounds on the reference map, across all species:
S-Adenosyl-L-methionine; S-Adenosyl-L-homocysteine; Pyruvate; L-Alanine; L-Aspartate; Glutathione; Sulfate; L-Serine; L-Methionine; Sulfite; L-Cysteine; 2-Oxobutanoate; L-Homocysteine; 5'-Methylthioadenosine; 3-Phospho-D-glycerate; L-Homoserine; Hydrogen sulfide; Methanethiol; L-Aspartate 4-semialdehyde; L-Cystine; L-Cysteate; 3-Sulfino-L-alanine; D-Cysteine; Mercaptopyruvate; O-Acetyl-L-serine; O-Phospho-L-serine; O-Acetyl-L-homoserine; O-Succinyl-L-homoserine; S-Adenosylmethioninamine; 4-Methylthio-2-oxobutanoic acid; 1-Aminocyclopropane-1-carboxylate; L-Homocystine; Thiocysteine; Dehydroalanine; L-Cystathionine; (S)-2-Aminobutanoate; L-Methionine S-oxide; 4-Phospho-L-aspartate; 5-Methylthio-D-ribose; N-Formylmethionine; 3-Phosphonooxypyruvate; S-Inosyl-L-homocysteine; S-Ribosyl-L-homocysteine; S-Methyl-5-thio-D-ribose 1-phosphate; S-Methyl-5-thio-D-ribulose 1-phosphate; Nicotianamine; Aminoacyl-L-methionine; S-Glutathionyl-L-cysteine; 3-Sulfinylpyruvate; 3-Sulfopyruvate; 3-Mercaptolactate; S-Sulfo-L-cysteine; Ethylene; 3-(Methylthio)propanoate; Sulfur dioxide; 1-Deoxy-D-xylulose 5-phosphate; HSO3-; (S)-3-Sulfolactate; (2R)-3-Sulfolactate; 1,2-Dihydroxy-5-(methylthio)pent-1-en-3-one; 2,3-Diketo-5-methylthiopentyl-1-phosphate; 2-Hydroxy-3-keto-5-methylthiopentenyl-1-phosphate; N-Acyl-L-homoserine lactone; 5'-S-Methyl-5'-thioinosine; gamma-L-Glutamyl-L-2-aminobutyrate; Ophthalmate; S-Methyl-1-thio-D-xylulose 5-phosphate

Name of this pathway: Cysteine and methionine metabolism - Solanum pennellii
KEGG pathway spen00270
Class: Metabolism > Amino acid metabolism

Cysteine and methionine are sulfur-containing amino acids. Cysteine is synthesized from serine through different pathways in different organism groups. In bacteria and plants, cysteine is converted from serine (via acetylserine) by transfer of hydrogen sulfide. In animals, methionine-derived homocysteine is used as sulfur source and its condensation product with serine (cystathionine) is converted to cysteine. Cysteine is metabolized to pyruvate in multiple routes. Methionine is an essential amino acid, which animals cannot synthesize. In bacteria and plants, methionine is synthesized from aspartate. S-Adenosylmethionine (SAM), synthesized from methionine and ATP, is a methyl group donor in many important transfer reactions including DNA methylation for regulation of gene expression. SAM may also be used to regenerate methionine in the methionine salvage pathway.

Modules complete in this genome:
  Cysteine biosynthesis, serine => cysteine (M00021)
  Ethylene biosynthesis, methionine => ethylene (M00368)
  Methionine salvage pathway (M00034)
  Methionine biosynthesis, aspartate => homoserine => methionine (M00017)

Related pathways:
  Glycolysis / Gluconeogenesis; Alanine, aspartate and glutamate metabolism; Glycine, serine and threonine metabolism; Valine, leucine and isoleucine biosynthesis; Taurine and hypotaurine metabolism; Glutathione metabolism; Pyruvate metabolism; Propanoate metabolism; Pantothenate and CoA biosynthesis; Terpenoid backbone biosynthesis; Sulfur metabolism
